Protein translocation > mitochondrion > outer mitochondrion membrane TOM translocation system > component Tom22
Musa acuminata, MapMan bin assignment (PLAZA 5.0)

Identifier: 23.2.1.4
Parent bin: Protein translocation > mitochondrion > outer mitochondrion membrane TOM translocation system

Genes assigned to this bin (2):
- Ma04_g31570
- Ma11_g07920
